Phosphotransferase system (PTS) - Corynebacterium ureicelerivorans
KEGG pathway cuv02060
Organism: Corynebacterium ureicelerivorans (Prokaryotes > Bacteria > Actinomycetota > Corynebacterium)
The steps and any description are KEGG's general ones. This genome's genes are matched to them by orthology.
Class: Environmental Information Processing > Membrane transport

The phosphoenolpyruvate (PEP)-dependent phosphotransferase system (PTS) is a major mechanism used by bacteria for uptake of carbohydrates, particularly hexoses, hexitols, and disaccharides, where the source of energy is from PEP. The PTS consists of two general components, enzyme I (EI) and histidine phosphocarrier protein (HPr), and of membrane-bound sugar specific permeases (enzymes II). Each enzyme II (EII) complex consists of one or two hydrophobic integral membrane domains (domains C and D) and two hydrophilic domains (domains A and B). EII complexes may exist as distinct proteins or as a single multidomain protein. The PTS catalyzes the uptake of carbohydrates and their conversion into their respective phosphoesters during transport. There are four successive phosphoryl transfers in the PTS. Initial autophosphorylation of EI, using PEP as a substrate, is followed by transfer of the phosphoryl group from EI to HPr. EIIA catalyzes the self-phosphoryl transfer from HPr after which the phosphoryl group is transferred to histidine or cysteine residues of EIIB. The sugar is transported through the membrane-bound EIIC and is phosphorylated by the appropriate sugar-specific EIIB.

Interactions and regulation (reference wiring, genes placed by orthology):
* CUREI_09745 [ptsI] activates CUREI_07085 [ptsH] by phosphorylation.
* CUREI_07085 [ptsH] activates CUREI_09750 [bglF] by phosphorylation.
* CUREI_09750 [bglF] is linked to Arbutin 6-phosphate/Salicin 6-phosphate (relation type not given).
* CUREI_07085 [ptsH] activates CUREI_07080 [fruA] by phosphorylation.
* CUREI_07075 [fruK] is linked to beta-D-Fructose 1,6-bisphosphate (relation type not given).
* Arbutin/Salicin is linked to CUREI_09750 [bglF] (relation type not given).

Genes:
* CUREI_09745: phosphoenolpyruvate-protein phosphotransferase [K08483; EC 2.7.3.9]
* CUREI_07085: serine kinase [K02784]
* CUREI_09750: PTS mannose transporter subunit IIABC [K02757; EC 2.7.1.-]
* CUREI_07080: PTS lactose transporter subunit IIC [K02770; EC 2.7.1.202]
* CUREI_07075: hypothetical protein [K00882; EC 2.7.1.56]
